Gastric cancer - Canis lupus familiaris (dog)
KEGG pathway cfa05226
Organism: Canis lupus familiaris (dog) (Eukaryotes > Animals > Mammals > Carnivora)
Genes are placed on KEGG's reference pathway by orthology. The organism may not use every step.
Class: Human Diseases > Cancer: specific types

Gastric cancer (GC) is one of the world's most common cancers. According to Lauren's histological classification gastric cancer is divided into two distinct histological groups - the intestinal and diffuse types. Several genetic changes have been identified in intestinal-type GC. The intestinal metaplasia is characterized by mutations in p53 gene, reduced expression of retinoic acid receptor beta (RAR-beta) and hTERT expression. Gastric adenomas furthermore display mutations in the APC gene, reduced p27 expression and cyclin E amplification. In addition, amplification and overexpression of c-ErbB2, reduced TGF-beta receptor type I (TGFBRI) expression and complete loss of p27 expression are commonly observed in more advanced GC. The main molecular changes observed in diffuse-type GCs include loss of E-cadherin function by mutations in CDH1 and amplification of MET and FGFR2F.

[Interactions and regulation (reference wiring, genes placed by orthology)]
* CDX2 induces expression of CDH17, 480786 [REG4] and ABCB1.
* CDX2 represses expression of SHH.
* WNT1 group (WNT1, WNT2B, WNT2, WNT3A, WNT3, WNT4, WNT5A, WNT5B, WNT6, WNT7B, WNT7A, WNT8A, WNT8B, WNT9A, WNT9B, WNT10B, WNT10A, WNT11, WNT16) activates the complex of LRP5/LRP6 + FZD1 group (FZD1, FZD7, FZD2, FZD3, FZD4, FZD8, FZD6, FZD10, FZD9, 119863906 [FZD5_8]).
* FZD1 group activates DVL1/DVL3/DVL2.
* DVL1/DVL3/DVL2 binds FRAT1/106557930 [FRAT2].
* DVL1/DVL3/DVL2 inhibits GSK3B.
* The complex of AXIN1/AXIN2 + APC/APC2 + GSK3B inhibits the complex of CSNK1A1 + CTNNB1 by phosphorylation.
* CTNNB1 activates TCF7 group (TCF7, TCF7L1, TCF7L2, LEF1).
* TCF7 group induces expression of MYC and CCND1.
* Retinoate/9-cis-Retinoic acid activates the complex of RARB + RXRA/RXRB/RXRG (this link is lost in the disease state).
* TP53 has lost its interaction with CDKN1A, GADD45A/GADD45G/GADD45B, BAX, BAK1, DDB2 and POLK.
* EGF activates the complex of ERBB2 + EGFR.
* The complex of ERBB2 + EGFR activates SHC1 group (SHC1, SHC2, SHC3, SHC4) and PIK3CB group (PIK3CB, PIK3CG, PIK3CA, PIK3CD, PIK3R1, PIK3R2, PIK3R5, 100856339 [PIK3R1_2_3]).
* SHC1 group activates GRB2.
* GRB2 activates SOS1/SOS2.
* SOS1/SOS2 activates HRAS/KRAS/NRAS.
* HRAS/KRAS/NRAS activates ARAF/BRAF/RAF1.
* ARAF/BRAF/RAF1 activates MAP2K1/MAP2K2 by phosphorylation.
* MAP2K1/MAP2K2 activates MAPK3/MAPK1 by phosphorylation.
* PIK3CB group activates Phosphatidylinositol-3,4,5-trisphosphate.
* Phosphatidylinositol-3,4,5-trisphosphate activates AKT3/AKT2/AKT1.
* AKT3/AKT2/AKT1 indirectly activates MTOR.
* AKT3/AKT2/AKT1 inhibits TP53 by phosphorylation.
* TP53 inhibits BCL2.
* MTOR activates RPS6KB1/RPS6KB2.
* TERT activates DNA.
* TGFB1/TGFB2/TGFB3 activates the complex of TGFBR1 + TGFBR2.
* The complex of TGFBR1 + TGFBR2 has lost its interaction with SMAD2/SMAD3.
* SMAD2/SMAD3 binds SMAD4.
* SMAD2/SMAD3 induces expression of CDKN2B and CDKN1A (this link is lost in the disease state).
* CDKN1B inhibits the complex of CCNE1/CCNE2 + CDK2 (this link is lost in the disease state).
* The complex of CCNE1/CCNE2 + CDK2 phosphorylates RB1.
* RB1 dissociates from E2F1/E2F2/E2F3.
* CDH1/489647 [CDH1] binds CTNNA1/CTNNA2/CTNNA3 and JUP.
* CDH1/489647 [CDH1] binds CTNNB1 (missing interaction).
* HGF activates MET.
* MET activates GRB2 and GAB1.
* GAB1 activates PIK3CB group.
* AKT3/AKT2/AKT1 inhibits GSK3B.
* FGF1 group (FGF1, FGF2, FGF20, FGF8, FGF7, FGF9, FGF12, FGF4, FGF19, FGF21, FGF14, FGF6, FGF16, FGF13, FGF11, FGF17, FGF5, FGF18, FGF3, FGF23, FGF22, FGF10) activates FGFR2.
* FGFR2 activates GRB2 and GAB1.
* TERT activates DNA.
* TP53 induces expression of CDKN1A, GADD45A/GADD45G/GADD45B, BAX, BAK1, DDB2 and POLK (this link is lost in the disease state).

[Genes]
* WNT2B (483220): protein Wnt-2b [K00182]
* WNT2 (612141): protein Wnt-2 [K00182]
* WNT3A (482208): protein Wnt-3a [K00312]
* WNT3 (609107): proto-oncogene Wnt-3 [K00312]
* WNT4 (612367): protein Wnt-4 isoform X1 [K00408]
* WNT5A (484721): protein Wnt-5a precursor [K00444]
* WNT5B (486756): protein Wnt-5b [K00444]
* WNT6 (488527): protein Wnt-6 [K00445]
* WNT7B (481206): protein Wnt-7b isoform X4 [K00572]
* WNT7A (607180): protein Wnt-7a [K00572]
* WNT8A (100855884): protein Wnt-8a isoform X2 [K00714]
* WNT8B (486841): protein Wnt-8b [K00714]
* PIK3CB (477085): phosphatidylinositol 4,5-bisphosphate 3-kinase catalytic subunit beta isoform [K00922; EC 2.7.1.153]
* PIK3CG (483266): phosphatidylinositol 4,5-bisphosphate 3-kinase catalytic subunit gamma isoform isoform X2 [K00922; EC 2.7.1.153]
* PIK3CA (488084): phosphatidylinositol 4,5-bisphosphate 3-kinase catalytic subunit alpha isoform [K00922; EC 2.7.1.153]
* PIK3CD (489644): phosphatidylinositol 4,5-bisphosphate 3-kinase catalytic subunit delta isoform isoform X3 [K00922; EC 2.7.1.153]
* WNT9A (482209): protein Wnt-9a isoform X1 [K01064]
* WNT9B (490919): protein Wnt-9b [K01064]
* WNT10B (486561): protein Wnt-10b [K01357]
* WNT10A (488528): protein Wnt-10a [K01357]
* WNT11 (485183): protein Wnt-11 [K01384]
* WNT16 (612328): protein Wnt-16 isoform X3 [K01558]
* APC (479139): adenomatous polyposis coli protein isoform X1 [K02085]
* APC2 (485084): adenomatous polyposis coli protein 2 isoform X3 [K02085]
* CTNNB1 (477032): catenin beta-1 [K02105]
* AXIN1 (490099): axin-1 isoform X1 [K02157]
* BAX (403523): apoptosis regulator BAX [K02159]
* BCL2 (403416): apoptosis regulator Bcl-2 [K02161]
* CDK2 (100855704): cyclin-dependent kinase 2 isoform X3 [K02206; EC 2.7.11.22]
* FZD2 (490937): frizzled-2 [K02235]
* FZD3 (486093): frizzled-3 isoform X1 [K02329]
* DVL1 (100855811): segment polarity protein dishevelled homolog DVL-1 isoform X2 [K02353]
* DVL3 (478650): segment polarity protein dishevelled homolog DVL-3 isoform X1 [K02353]
* DVL2 (489464): segment polarity protein dishevelled homolog DVL-2 isoform X4 [K02353]
* FZD4 (485149): frizzled-4 [K02354]
* 119863906: LOW QUALITY PROTEIN: frizzled-5 [K02375]
* FZD8 (487073): frizzled-8 [K02375]
* FZD6 (403610): frizzled-6 precursor [K02376]
* FZD1 (482294): frizzled-1 [K02432]
* FZD7 (488478): frizzled-7 [K02432]
* TCF7 (481506): LOW QUALITY PROTEIN: transcription factor 7 [K02620]
* 100856339: phosphatidylinositol 3-kinase regulatory subunit gamma isoform X1 [K02649]
* PIK3R1 (487235): phosphatidylinositol 3-kinase regulatory subunit alpha isoform X1 [K02649]
* PIK3R2 (609956): phosphatidylinositol 3-kinase regulatory subunit beta [K02649]
* PIK3R5 (612805): phosphoinositide 3-kinase regulatory subunit 5 isoform X1 [K02649]
* HRAS (403735): GTPase HRas isoform 1 [K02833]
* FZD10 (486232): frizzled-10 [K02842]
* FZD9 (489809): frizzled-9 [K02842]
* LRP5 (100306933): low-density lipoprotein receptor-related protein 5 isoform X1 [K03068]
* LRP6 (477692): low-density lipoprotein receptor-related protein 6 [K03068]
* FRAT1 (486819): proto-oncogene FRAT1 [K03069]
* GSK3B (478575): glycogen synthase kinase-3 beta isoform X13 [K03083; EC 2.7.11.26]
* 106557930: LOW QUALITY PROTEIN: GSK-3-binding protein FRAT2-like [K03096]
* SOS1 (483042): son of sevenless homolog 1 (Drosophila) [K03099]
* SOS2 (490682): son of sevenless homolog 2 isoform X1 [K03099]
* WNT1 (486560): proto-oncogene Wnt-1 [K03209]
* POLK (479180): DNA polymerase kappa isoform X1 [K03511; EC 2.7.7.7]
* EGF (403657): pro-epidermal growth factor precursor [K04357]
* FGF20 (100855820): fibroblast growth factor 20 [K04358]
* FGF2 (403857): fibroblast growth factor 2 isoform X5 [K04358, K18497]
* FGF8 (403868): fibroblast growth factor 8 isoform X1 [K04358]
* FGF7 (403915): fibroblast growth factor 7 precursor [K04358]
* FGF9 (477340): fibroblast growth factor 9 [K04358]
* FGF12 (478676): fibroblast growth factor 12 [K04358]
* FGF4 (483680): fibroblast growth factor 4 [K04358]
* FGF19 (483681): fibroblast growth factor 19 isoform X1 [K04358, K22603]
* FGF21 (484395): fibroblast growth factor 21 [K04358, K22429]
* FGF14 (485537): fibroblast growth factor 14 [K04358]
* FGF6 (486735): fibroblast growth factor 6 [K04358]
* FGF16 (491974): fibroblast growth factor 16 [K04358]
* FGF13 (492174): fibroblast growth factor 13 [K04358]
* FGF1 (607724): fibroblast growth factor 1 isoform X2 [K04358, K18496]
* FGF11 (607829): fibroblast growth factor 11 [K04358]
* FGF17 (607952): fibroblast growth factor 17 isoform X2 [K04358]
* FGF5 (608459): fibroblast growth factor 5 precursor [K04358]
* FGF18 (611641): fibroblast growth factor 18 [K04358]
* FGF3 (611707): fibroblast growth factor 3 [K04358]
* FGF23 (611773): fibroblast growth factor 23 [K04358, K22428]
* FGF22 (612404): fibroblast growth factor 22 isoform X1 [K04358]
* FGF10 (612454): fibroblast growth factor 10 [K04358]
* EGFR (404306): epidermal growth factor receptor isoform X1 [K04361; EC 2.7.10.1]
* GRB2 (483312): growth factor receptor-bound protein 2 [K04364]
* BRAF (475526): serine/threonine-protein kinase B-raf isoform X1 [K04365; EC 2.7.11.1]
* RAF1 (484648): RAF proto-oncogene serine/threonine-protein kinase isoform X1 [K04366; EC 2.7.11.1]
* MAP2K1 (478347): dual specificity mitogen-activated protein kinase kinase 1 [K04368; EC 2.7.12.2]
* MAP2K2 (611939): dual specificity mitogen-activated protein kinase kinase 2 [K04369; EC 2.7.12.2]
* MAPK3 (100855877): mitogen-activated protein kinase 3 [K04371; EC 2.7.11.24]
* MAPK1 (477575): mitogen-activated protein kinase 1 [K04371; EC 2.7.11.24]
* MAPK3 (479790): mitogen-activated protein kinase 3 [K04371; EC 2.7.11.24]
* MYC (403924): myc proto-oncogene protein [K04377]
* AXIN2 (490903): axin-2 isoform X1 [K04385]
* TGFBR2 (477039): TGF-beta receptor type-2 isoform X2 [K04388; EC 2.7.11.30]
* GADD45A (100855728): growth arrest and DNA damage-inducible protein GADD45 alpha isoform X2 [K04402]
* GADD45G (484198): growth arrest and DNA damage-inducible protein GADD45 gamma [K04402]
* GADD45B (485069): growth arrest and DNA damage-inducible protein GADD45 beta [K04402]
* TP53 (403869): cellular tumor antigen p53 [K04451]
* AKT3 (442964): RAC-gamma serine/threonine-protein kinase isoform X8 [K04456; EC 2.7.11.1]
* AKT2 (449021): RAC-beta serine/threonine-protein kinase [K04456; EC 2.7.11.1]
* AKT1 (490878): RAC-alpha serine/threonine-protein kinase [K04456; EC 2.7.11.1]
* TCF7L1 (612070): transcription factor 7-like 1 isoform X1 [K04490]
* TCF7L2 (486894): transcription factor 7-like 2 isoform X22 [K04491]
* LEF1 (478507): lymphoid enhancer-binding factor 1 isoform X1 [K04492]
* SMAD2 (480144): mothers against decapentaplegic homolog 2 isoform X1 [K04500]
* SMAD4 (476196): mothers against decapentaplegic homolog 4 isoform X2 [K04501]
* CCND1 (449028): G1/S-specific cyclin-D1 [K04503]
* TGFBR1 (481628): TGF-beta receptor type-1 isoform X1 [K04674; EC 2.7.11.30]
* CDKN2B (481563): cyclin-dependent kinase 4 inhibitor B [K04685]
* RPS6KB1 (480580): ribosomal protein S6 kinase beta-1 isoform X3 [K04688; EC 2.7.11.1]
* RPS6KB2 (610499): ribosomal protein S6 kinase beta-2 isoform X2 [K04688; EC 2.7.11.1]
* ERBB2 (403883): receptor tyrosine-protein kinase erbB-2 precursor [K05083; EC 2.7.10.1]
* FGFR2 (415125): fibroblast growth factor receptor 2 precursor [K05093; EC 2.7.10.1]
* MET (403438): hepatocyte growth factor receptor precursor [K05099; EC 2.7.10.1]
* HGF (403441): hepatocyte growth factor precursor [K05460]
* ABCB1 (403879): ATP-dependent translocase ABCB1 [K05658; EC 7.6.2.2]
* CDH1 (442858): cadherin-1 precursor [K05689]
* 489647: cadherin-1-like [K05689]
* CTNNA1 (474698): catenin alpha-1 [K05691]
* CTNNA2 (483088): catenin alpha-2 isoform X1 [K05691]
* CTNNA3 (489008): catenin alpha-3 isoform X1 [K05691]
* SHC1 (490439): SHC-transforming protein 1 [K06279]
* RB1 (476915): LOW QUALITY PROTEIN: retinoblastoma-associated protein isoform X5 [K06618]
* E2F1 (485839): transcription factor E2F1 [K06620, K17454]
* E2F3 (488239): transcription factor E2F3 [K06620]
* CDKN1B (403429): cyclin-dependent kinase inhibitor 1B [K06624]
* CDKN1A (474890): cyclin-dependent kinase inhibitor 1 [K06625]
* CCNE1 (484610): G1/S-specific cyclin-E1 [K06626]
* CCNE2 (487057): G1/S-specific cyclin-E2 isoform X1 [K06626]
* CDH17 (487050): cadherin-17 [K06811]
* MTOR (478232): serine/threonine-protein kinase mTOR isoform X5 [K07203; EC 2.7.11.1]
* KRAS (403871): GTPase KRas isoform X1 [K07827]
* NRAS (403872): GTPase NRas [K07828]
* RXRA (491278): retinoic acid receptor RXR-alpha isoform X1 [K08524]
* RXRB (481735): retinoic acid receptor RXR-beta isoform X1 [K08525]
* RXRG (478989): retinoic acid receptor RXR-gamma isoform X1 [K08526]
* RARB (477045): retinoic acid receptor, beta [K08528]
* MLH1 (477019): DNA mismatch repair protein Mlh1 isoform X2 [K08734]
* ARAF (491857): serine/threonine-protein kinase A-Raf [K08845; EC 2.7.11.1]
* CSNK1A1 (479331): casein kinase I isoform X2 [K08957; EC 2.7.11.1]
* E2F2 (100855664): transcription factor E2F2 isoform X1 [K09389]
* GAB1 (483808): GRB2-associated-binding protein 1 isoform X5 [K09593]
* JUP (480522): junction plakoglobin [K10056]
* DDB2 (483626): DNA damage-binding protein 2 isoform X1 [K10140]
* TERT (403412): telomerase reverse transcriptase [K11126; EC 2.7.7.49]
* SHH (608860): sonic hedgehog protein [K11988]
* TGFB1 (403998): transforming growth factor beta-1 proprotein isoform X1 [K13375]
* TGFB2 (488596): transforming growth factor beta-2 proprotein isoform X3 [K13376]
* TGFB3 (490796): transforming growth factor beta-3 proprotein [K13377]
* BAK1 (481744): bcl-2 homologous antagonist/killer [K14021]
* SHC2 (611955): SHC-transforming protein 2 isoform X2 [K17447]
* SHC3 (476352): SHC-transforming protein 3 [K17448]
* SHC4 (487546): SHC-transforming protein 4 isoform X2 [K17449]
* CDX2 (486028): homeobox protein CDX-2 isoform X2 [K22234]
* 480786: regenerating islet-derived protein 4 isoform X2 [K22244]
* SMAD3 (610902): mothers against decapentaplegic homolog 3 [K23605]
